Sulfur relay system - Gloeothece verrucosa
KEGG pathway cyj04122
Organism: Gloeothece verrucosa (Prokaryotes > Bacteria > Cyanobacteriota > Gloeothece)
Projected from a reference pathway through KEGG orthologs, so not all of it need apply to this organism.
Class: Genetic Information Processing > Folding, sorting and degradation

[Interactions and regulation (reference wiring, genes placed by orthology)]
* Cyan7822_3673 [iscS]/Cyan7822_0981 [iscS]/Cyan7822_2145 [iscS] activates Cyan7822_3540 [TST]/Cyan7822_2224 [TST].
* Cyan7822_5202 [moaD]/Cyan7822_1714 [moaD] binds Cyan7822_3685 [moeB]/Cyan7822_1102 [moeZR].
* Cyan7822_5202 [moaD]/Cyan7822_1714 [moaD] activates Cyan7822_0832 [MOCS2B].
* Cyan7822_3673 [iscS]/Cyan7822_0981 [iscS]/Cyan7822_2145 [iscS] activates Cyan7822_3685 [moeB]/Cyan7822_1102 [moeZR].

[Genes]
* Cyan7822_3673: cysteine desulfurase NifS [K04487; EC 2.8.1.7]
* Cyan7822_0981: aminotransferase class V [K04487; EC 2.8.1.7]
* Cyan7822_2145: Cysteine desulfurase [K04487; EC 2.8.1.7]
* Cyan7822_3540: Rhodanese domain protein [K01011; EC 2.8.1.1, 2.8.1.2]
* Cyan7822_2224: Rhodanese domain protein [K01011; EC 2.8.1.1, 2.8.1.2]
* Cyan7822_1216: tRNA (5-methylaminomethyl-2-thiouridylate)-methyltransferase [K00566; EC 2.8.1.13]
* Cyan7822_0832: molybdopterin biosynthesis MoaE protein [K03635; EC 2.8.1.12]
* Cyan7822_4235: molybdenum cofactor biosynthesis protein A [K03639; EC 4.1.99.22]
* Cyan7822_5202: MoaD family protein [K03636]
* Cyan7822_1714: MoaD family protein [K03636]
* Cyan7822_3685: UBA/THIF-type NAD/FAD binding protein [K21029; EC 2.7.7.80]
* Cyan7822_1102: UBA/THIF-type NAD/FAD binding protein [K21147; EC 2.7.7.80, 2.7.7.-, 2.8.1.11, 2.8.1.-]
* Cyan7822_4559: molybdenum cofactor biosynthesis protein C [K03637; EC 4.6.1.17]
* Cyan7822_0160: molybdenum cofactor synthesis domain protein [K03638; EC 2.7.7.75]
* Cyan7822_5093: thiamine biosynthesis protein ThiS [K03154]
